Ascorbate and aldarate metabolism - Amphiprion ocellaris (clown anemonefish)
KEGG pathway aoce00053
Organism: Amphiprion ocellaris (clown anemonefish) (Eukaryotes > Animals > Fishes > other Teleostei)
Projected from a reference pathway through KEGG orthologs, so not all of it need apply to this organism.
Class: Metabolism > Carbohydrate metabolism

Ascorbate biosynthesis, animals, glucose-1P => ascorbate (module M00129, partly present)
Step 1: D-Glucose 1-phosphate => UDP-glucose. UTP + D-Glucose 1-phosphate <=> Diphosphate + UDP-glucose (R00289, EC 2.7.7.9). Catalysed by UTP--glucose-1-phosphate uridylyltransferase: 111583456, ugp2b (111585117).
Step 2: UDP-glucose => UDP-glucuronate. UDP-glucose + H2O + 2 NAD+ <=> UDP-glucuronate + 2 NADH + 2 H+ (R00286, EC 1.1.1.22). Catalysed by UDPglucose 6-dehydrogenase: ugdh (111583534).
Step 3: UDP-glucuronate <=> beta-D-Glucuronoside. UDP-glucuronate + ROH <=> UDP + beta-D-Glucuronoside (R01383, EC 2.4.1.17). Catalysed by glucuronosyltransferase: ugt5g1 (111562529), 111565959, 111565989, 111571303, 111571628, 111571637, 111571652, 111571828, 111572364, 111572424, 111572425, 111572426, 111572428, 111572429, 111572430, 111580316, 111580317, 111580318, 111580387, 111580425, ugt2b3 (111580426), 111587557, 111587619, 129347254.
Step 4: beta-D-Glucuronoside => D-Glucuronate. H2O + beta-D-Glucuronoside <=> D-Glucuronate + Alcohol (R01478, EC 3.2.1.31). Catalysed by beta-glucuronidase: gusb (111572718); klotho: kl (111588251).
Step 5: D-Glucuronate <=> L-Gulonate. L-Gulonate + NADP+ <=> D-Glucuronate + NADPH + H+ (R01481, EC 1.1.1.2). Catalysed by alcohol dehydrogenase (NADP+): akr1a1b (111576142), akr1a1a (111584853).
Step 6: L-Gulonate <=> L-Gulono-1,4-lactone. L-Gulono-1,4-lactone + H2O <=> L-Gulonate (R02933, EC 3.1.1.17). Catalysed by gluconolactonase: rgn (111584464).
Step 7: L-Gulono-1,4-lactone => Ascorbate. Reaction R03184 then R00647 or R10053. No gene is listed for this step.

UDP-GlcA biosynthesis, myo-inositol => GlcA => UDP-GlcA (module M00994, partly present)
Step 1: myo-Inositol => D-Glucuronate. myo-Inositol + Oxygen <=> D-Glucuronate + H2O (R01184, EC 1.13.99.1). Catalysed by inositol oxygenase: miox (111571947).
Step 2: D-Glucuronate <=> D-Glucuronate 1-phosphate. ATP + D-Glucuronate <=> ADP + D-Glucuronate 1-phosphate (R01476, EC 2.7.1.43). Catalysed by glucuronokinase: gkup (111580897).
Step 3: D-Glucuronate 1-phosphate => UDP-glucuronate. Reaction R01381. No gene is listed for this step.

Further reactions
L-Galactose => L-Galactono-1,4-lactone. L-Galactose + NAD+ <=> L-Galactono-1,4-lactone + NADH + H+ (R07675, EC 1.1.1.122). Catalysed by D-threo-aldose 1-dehydrogenase: hsd17b14 (111572734).
UDP-glucuronate => D-Glucuronate. UDP-glucuronate + H2O <=> UDP + D-Glucuronate (R08615, EC 2.4.1.17). Catalysed by glucuronosyltransferase: ugt5g1, 111565959, 111565989, 111571303, 111571628, 111571637, 111571652, 111571828, 111572364, 111572424, 111572425, 111572426, 111572428, 111572429, 111572430, 111580316, 111580317, 111580318, 111580387, 111580425, ugt2b3, 111587557, 111587619, 129347254.
D-Glucuronolactone <=> D-Glucarate. D-Glucuronolactone + NAD+ + 2 H2O <=> D-Glucarate + NADH + H+ (R02957, EC 1.2.1.3). Catalysed by aldehyde dehydrogenase (NAD+): aldh16a1 (111566376), aldh2 (111569451), aldh3a2b (111580865), 111581222, 111581226; aldehyde dehydrogenase family 9 member A1: aldh9a1a.1 (111576143), aldh9a1b (111587224); aldehyde dehydrogenase family 7 member A1: aldh7a1 (111565984).
2,5-Dioxopentanoate <=> 2-Oxoglutarate. 2,5-Dioxopentanoate + NADP+ + H2O <=> 2-Oxoglutarate + NADPH + H+ (R00264, EC 1.2.1.3). Catalysed by aldehyde dehydrogenase (NAD+): aldh16a1, aldh2, aldh3a2b, 111581222, 111581226.
